Organism: Tepidiforma bonchosmolovskayae 3753O, genome GCF_008838325.1 (Chloroflexota); 2 of 5 orthologous groups of one pathway present.

- XapA, Purine nucleoside phosphorylase (COG0005; EC 2.4.2.1): Tbon_RS01555 (WP_158065981.1, 292 aa)
  (1) a purine D-ribonucleoside + phosphate = a purine nucleobase + alpha-D-ribose 1-phosphate. (2) a purine 2'-deoxy-D-ribonucleoside + phosphate = a purine nucleobase + 2-deoxy-alpha-D-ribose 1-phosphate
- Apt, Adenine/guanine phosphoribosyltransferases (COG0503; EC 2.4.2.7): Tbon_RS01545 (WP_225734665.1, 173 aa)
  AMP + diphosphate = 5-phospho-alpha-D-ribose 1-diphosphate + adenine
Not found in this genome: DeoD (COG0813), HptA (COG0634), Hpt1 (COG2236)

Pathway or system: Purine salvage.
